Pathway: Glycosphingolipid biosynthesis - globo and isoglobo series - Globicephala melas (long-finned pilot whale)
KEGG pathway gmf00603
Organism: Globicephala melas (long-finned pilot whale) (Eukaryotes > Animals > Mammals > Artiodactyla)
Derived from the reference map by orthology, which does not show that the pathway is active here.
Class: Metabolism > Glycan biosynthesis and metabolism

Glycosphingolipid biosynthesis, globo-series, LacCer => Gb4Cer (module M00068, complete in this genome):
1. Lactosylceramide => Globotriaosylceramide. UDP-D-galactose + Lactosylceramide <=> UDP + Globotriaosylceramide (R05960, EC 2.4.1.228). Catalysed by lactosylceramide 4-alpha-galactosyltransferase: A4GALT (115852704).
2. Globotriaosylceramide => Globoside. UDP-N-acetyl-D-galactosamine + Globotriaosylceramide <=> UDP + Globoside (R05962, EC 2.4.1.79). Catalysed by galactosylgalactosylglucosylceramide beta-D-acetylgalactosaminyltransferase: B3GALNT1 (115846444).

Further reactions:
* Lactosylceramide => iGb3-Cer. UDP-D-galactose + Lactosylceramide <=> UDP + iGb3-Cer (R11320, EC 2.4.1.87). Catalysed by alpha-1,3-galactosyltransferase 2: A3GALT2 (115866919).
* iGb3-Cer => iGb4-Cer. UDP-N-acetyl-D-galactosamine + iGb3-Cer <=> UDP + iGb4-Cer (R11321, EC 2.4.1.79). Catalysed by galactosylgalactosylglucosylceramide beta-D-acetylgalactosaminyltransferase: B3GALNT1.
* iGb4-Cer => (Gal)2 (GalNAc)2 (Glc)1 (Cer)1. UDP-N-acetyl-D-galactosamine + iGb4-Cer <=> UDP + G02977 (R11322, EC 2.4.1.88). Catalysed by globoside alpha-N-acetylgalactosaminyltransferase: GBGT1 (115842952).
* Globotriaosylceramide => Lactosylceramide. H2O + Globotriaosylceramide <=> D-Galactose + Lactosylceramide (R05961, EC 3.2.1.22). Catalysed by alpha-galactosidase: GLA (115843980).
* Globoside => Globotriaosylceramide. H2O + Globoside <=> N-Acetyl-D-galactosamine + Globotriaosylceramide (R05963, EC 3.2.1.52). Catalysed by hexosaminidase: HEXB (115846743), HEXA (115862829).
* Globoside => Galactosylgloboside. UDP-D-galactose + Globoside <=> UDP + Galactosylgloboside (R05964, EC 2.4.1.-). Catalysed by beta-1,3-galactosyltransferase 5: B3GALT5 (115841486).
* (Gal)4 (GalNAc)1 (Glc)1 (GlcNAc)1 (Cer)1 => (Gal)4 (GalNAc)1 (Glc)1 (GlcNAc)1 (LFuc)1 (Cer)1. GDP-L-fucose + G00103 <=> GDP + G00104 (R05904, EC 2.4.1.152). Catalysed by 4-galactosyl-N-acetylglucosaminide 3-alpha-L-fucosyltransferase: FUT9 (115866903).
* Galactosylgloboside => Monosialylgalactosylgloboside. CMP-N-acetylneuraminate + Galactosylgloboside <=> CMP + Monosialylgalactosylgloboside (R05967, EC 2.4.3.2). Catalysed by beta-galactoside alpha-2,3-sialyltransferase (sialyltransferase 4A): ST3GAL1 (115863257); beta-galactoside alpha-2,3-sialyltransferase (sialyltransferase 4B): ST3GAL2 (115856833).
* Monosialylgalactosylgloboside => V3(NeuAc)2-Gb5Cer. Monosialylgalactosylgloboside + CMP-N-acetylneuraminate <=> V3(NeuAc)2-Gb5Cer + CMP (R13175, EC 2.4.3.8). Catalysed by alpha-N-acetylneuraminate alpha-2,8-sialyltransferase (sialyltransferase 8A): ST8SIA1 (115844338).
* Galactosylgloboside => Globo-H. GDP-L-fucose + Galactosylgloboside <=> GDP + Globo-H (R05968, EC 2.4.1.69). Catalysed by galactoside 2-L-fucosyltransferase 1/2: FUT1 (115862195), FUT2 (115862204).
* Globo-H => Globo-A. Globo-H + UDP-N-acetyl-D-galactosamine <=> Globo-A + UDP (R13171, EC 2.4.1.40). Catalysed by histo-blood group ABO system transferase: ABO (132597390).
* Globo-H => Globo-B. Globo-H + UDP-D-galactose <=> Globo-B + UDP (R13172, EC 2.4.1.37). Catalysed by histo-blood group ABO system transferase: ABO.
* Globoside => Forssman antigen. UDP-N-acetyl-D-galactosamine + Globoside <=> UDP + Forssman antigen (R05965, EC 2.4.1.88). Catalysed by globoside alpha-N-acetylgalactosaminyltransferase: GBGT1.
* Forssman antigen => Globoside. H2O + Forssman antigen <=> N-Acetyl-D-galactosamine + Globoside (R05966, EC 3.2.1.49). Catalysed by alpha-N-acetylgalactosaminidase: NAGA (115852722).
* Globoside => IV4-alpha-Gal-Gb4Cer. UDP-D-galactose + Globoside <=> UDP + IV4-alpha-Gal-Gb4Cer (R11376, EC 2.4.1.228). Catalysed by lactosylceramide 4-alpha-galactosyltransferase: A4GALT.
* IV4-alpha-Gal-Gb4Cer => NORint. UDP-N-acetyl-D-galactosamine + IV4-alpha-Gal-Gb4Cer <=> UDP + NORint (R11379, EC 2.4.1.79). Catalysed by galactosylgalactosylglucosylceramide beta-D-acetylgalactosaminyltransferase: B3GALNT1.
* NORint => NOR2 antigen. UDP-D-galactose + NORint <=> UDP + NOR2 antigen (R11377, EC 2.4.1.228). Catalysed by lactosylceramide 4-alpha-galactosyltransferase: A4GALT.

Modules complete in this genome:
* Glycosphingolipid biosynthesis, globo-series, LacCer => Gb4Cer (M00068)
